Organism: Davidia involucrata
Source: MapMan bin assignment (PLAZA 5.0)

Genes assigned to this bin (2):
- Dinv13981
- Dinv44516

MapMan bin: Photosynthesis > photophosphorylation > photosystem I > PS-I complex > component PsaD
Identifier: 1.1.4.2.4
Parent bin: Photosynthesis > photophosphorylation > photosystem I > PS-I complex
